MapMan bin: Coenzyme metabolism > iron-sulfur cluster assembly machinery > mitochondrial ISC system > export machinery > transport protein (ATM)
Species: Calamus simplicifolius
Database: MapMan bin assignment (PLAZA 5.0)
Identifier: 7.11.2.3.1
Parent bin: Coenzyme metabolism > iron-sulfur cluster assembly machinery > mitochondrial ISC system > export machinery

Genes assigned to this bin (1):
- CALSI_Maker00045994
